Purine salvage in Anaerohalosphaera lusitana ST-NAGAB-D1

Genome GCF_002007645.1 (Planctomycetota); 2 of 5 orthologous groups present.

- XapA, Purine nucleoside phosphorylase (COG0005; EC 2.4.2.1): STSP2_RS04195 (WP_146660136.1, 291 aa)
  (1) a purine D-ribonucleoside + phosphate = a purine nucleobase + alpha-D-ribose 1-phosphate. (2) a purine 2'-deoxy-D-ribonucleoside + phosphate = a purine nucleobase + 2-deoxy-alpha-D-ribose 1-phosphate
- Apt, Adenine/guanine phosphoribosyltransferases (COG0503; EC 2.4.2.7): STSP2_RS04075 (WP_146660093.1, 170 aa)
  AMP + diphosphate = 5-phospho-alpha-D-ribose 1-diphosphate + adenine
Not found in this genome: DeoD (COG0813), HptA (COG0634), Hpt1 (COG2236)
